Pathway: Arginine biosynthesis - Trinickia caryophylli
KEGG pathway tcar00220
Organism: Trinickia caryophylli (Prokaryotes > Bacteria > Betaproteobacteria > Trinickia)
Projected from a reference pathway through KEGG orthologs, so not all of it need apply to this organism.
Class: Metabolism > Amino acid metabolism

## Ornithine biosynthesis, glutamate => ornithine (module M00028, complete in this genome)
1) L-Glutamate => N-Acetyl-L-glutamate. Acetyl-CoA + L-Glutamate <=> CoA + N-Acetyl-L-glutamate (R00259, EC 2.3.1.1). Catalysed by glutamate N-acetyltransferase / amino-acid N-acetyltransferase: argJ (U0034_06900); amino-acid N-acetyltransferase: argA (U0034_03060).
2) N-Acetyl-L-glutamate => N-Acetyl-L-glutamate 5-phosphate. ATP + N-Acetyl-L-glutamate <=> ADP + N-Acetyl-L-glutamate 5-phosphate (R02649, EC 2.7.2.8). Catalysed by acetylglutamate kinase: argB (U0034_10745).
3) N-Acetyl-L-glutamate 5-phosphate => N-Acetyl-L-glutamate 5-semialdehyde. N-Acetyl-L-glutamate 5-semialdehyde + Orthophosphate + NADP+ <=> N-Acetyl-L-glutamate 5-phosphate + NADPH + H+ (R03443, EC 1.2.1.38). Catalysed by N-acetyl-gamma-glutamyl-phosphate reductase: argC (U0034_08390), argC (U0034_10440).
4) N-Acetyl-L-glutamate 5-semialdehyde => N-Acetylornithine. N-Acetylornithine + 2-Oxoglutarate <=> N-Acetyl-L-glutamate 5-semialdehyde + L-Glutamate (R02283, EC 2.6.1.11). Catalysed by acetylornithine/N-succinyldiaminopimelate aminotransferase: U0034_14070.
5) N-Acetylornithine => L-Ornithine. N-Acetylornithine + H2O <=> Acetate + L-Ornithine (R00669, EC 3.5.1.16). Catalysed by acetylornithine deacetylase: argE (U0034_01245). Alternatively: N-Acetylornithine + L-Glutamate <=> L-Ornithine + N-Acetyl-L-glutamate (R02282, EC 2.3.1.35). Catalysed by glutamate N-acetyltransferase / amino-acid N-acetyltransferase: argJ.

## Arginine biosynthesis, ornithine => arginine (module M00844, complete in this genome)
1) Carbamoyl phosphate + L-Ornithine => L-Citrulline. Carbamoyl phosphate + L-Ornithine <=> Orthophosphate + L-Citrulline (R01398, EC 2.1.3.3). Catalysed by ornithine carbamoyltransferase: U0034_10280, argF (U0034_13760).
2) L-Citrulline + L-Aspartate => N-(L-Arginino)succinate. ATP + L-Citrulline + L-Aspartate <=> AMP + Diphosphate + N-(L-Arginino)succinate (R01954, EC 6.3.4.5). Catalysed by argininosuccinate synthase: argG (U0034_21795).
3) N-(L-Arginino)succinate => L-Arginine + Fumarate. N-(L-Arginino)succinate <=> Fumarate + L-Arginine (R01086, EC 4.3.2.1). Catalysed by argininosuccinate lyase: argH (U0034_14505).

## Ornithine-ammonia cycle (module M00978, partly present)
1) Ammonia => L-Glutamine. ATP + L-Glutamate + Ammonia <=> ADP + Orthophosphate + L-Glutamine (R00253, EC 6.3.1.2). Catalysed by glutamine synthetase: glnA (U0034_03020), U0034_17620, U0034_22665.
2) L-Glutamine => Carbamoyl phosphate. 2 ATP + L-Glutamine + HCO3- + H2O <=> 2 ADP + Orthophosphate + L-Glutamate + Carbamoyl phosphate (R00575, EC 6.3.5.5). Catalysed by carbamoyl-phosphate synthase large subunit: carB (U0034_03985); carbamoyl-phosphate synthase small subunit: carA (U0034_03990).
3) Carbamoyl phosphate => L-Citrulline. Reaction R01398 (U0034_10280, argF), as in step 1 of module M00844.
4) L-Citrulline => N-(L-Arginino)succinate. Reaction R01954 (argG), as in step 2 of module M00844.
5) N-(L-Arginino)succinate => L-Arginine. Reaction R01086 (argH), as in step 3 of module M00844.
6) L-Arginine => CO2 + Ammonia. Reaction R13308. No gene is listed for this step.

## Further reactions
N-Acetyl-L-citrulline => L-Citrulline. N-Acetyl-L-citrulline + H2O <=> Acetate + L-Citrulline (R09107, EC 3.5.1.16). Catalysed by acetylornithine deacetylase: argE.
L-Glutamate <=> Ammonia. L-Glutamate + NAD+ + H2O <=> 2-Oxoglutarate + Ammonia + NADH + H+ (R00243, EC 1.4.1.2, 1.4.1.3). Catalysed by glutamate dehydrogenase (NAD(P)+): U0034_06475; glutamate dehydrogenase: U0034_23030.
Ammonia <=> Carbamoyl phosphate. ATP + Ammonia + HCO3- <=> ADP + Carbamoyl phosphate + H2O (R00150, EC 2.7.2.2). Catalysed by carbamate kinase: U0034_10285.
L-Glutamate <=> Ammonia. L-Glutamate + NADP+ + H2O <=> 2-Oxoglutarate + Ammonia + NADPH + H+ (R00248, EC 1.4.1.3). Catalysed by glutamate dehydrogenase (NAD(P)+): U0034_06475.
L-Arginine <=> L-Citrulline. L-Arginine + H2O <=> L-Citrulline + Ammonia (R00552, EC 3.5.3.6). Catalysed by arginine deiminase: U0034_10275.
L-Glutamine => Ammonia. L-Glutamine + H2O <=> L-Glutamate + Ammonia (R00256, EC 3.5.1.2, 6.3.5.5). Catalysed by glutaminase: U0034_29160; carbamoyl-phosphate synthase large subunit: carB; carbamoyl-phosphate synthase small subunit: carA.
Urea => Ammonia + HCO3-. Urea + 2 H2O <=> HCO3- + 2 Ammonia (R13420, EC 3.5.1.5). Catalysed by urease subunit alpha: ureC (U0034_04935); urease subunit beta: U0034_04930; urease subunit gamma: ureA (U0034_04925).
2-Oxoglutarate => L-Glutamate. L-Alanine + 2-Oxoglutarate <=> Pyruvate + L-Glutamate (R00258, EC 2.6.1.2). Catalysed by alanine-synthesizing transaminase: U0034_19190.
2-Oxoglutarate => L-Glutamate. L-Aspartate + 2-Oxoglutarate <=> Oxaloacetate + L-Glutamate (R00355, EC 2.6.1.1). Catalysed by aspartate aminotransferase: U0034_24885.

## Modules complete in this genome
Ornithine biosynthesis, glutamate => ornithine (M00028)
Arginine biosynthesis, ornithine => arginine (M00844)
